MapMan bin: Cell wall organisation > cell wall proteins > expansin activities
Species: Musa acuminata
Database: MapMan bin assignment (PLAZA 5.0)
Identifier: 21.4.2
Parent bin: Cell wall organisation > cell wall proteins
Child terms with annotated genes: Cell wall organisation > cell wall proteins > expansin activities > alpha-class expansin (37); Cell wall organisation > cell wall proteins > expansin activities > alpha-like-class expansin (5); Cell wall organisation > cell wall proteins > expansin activities > beta-class expansin (3); Cell wall organisation > cell wall proteins > expansin activities > beta-like-class expansin (2)

Cell wall organisation > cell wall proteins > expansin activities > alpha-class expansin (37):
Ma01_g08800, Ma01_g12960, Ma01_g15050, Ma02_g05480, Ma02_g09260, Ma02_g18110, Ma02_g20620, Ma02_g20630, Ma02_g23830, Ma04_g21500, Ma04_g22440, Ma04_g28140, Ma04_g32010, Ma04_g34470, Ma04_g34510, Ma04_g34580, Ma05_g07230, Ma05_g07240, Ma05_g07380, Ma05_g20060, Ma05_g22680, Ma06_g01050, Ma06_g12190, Ma06_g33930, Ma07_g10350,
Ma07_g15030, Ma07_g23580, Ma09_g04720, Ma09_g24560, Ma09_g28960, Ma10_g07680, Ma10_g22600, Ma10_g26550, Ma11_g18210, Ma11_g20290, Ma11_g21280, Ma11_g21980

Cell wall organisation > cell wall proteins > expansin activities > alpha-like-class expansin (5):
Ma05_g21420, Ma11_g20790, Ma05_g11350, Ma11_g01210, Ma04_g21970

Cell wall organisation > cell wall proteins > expansin activities > beta-class expansin (3):
Ma04_g21520, Ma05_g11880, Ma05_g17030

Cell wall organisation > cell wall proteins > expansin activities > beta-like-class expansin (2):
Ma05_g16060, Ma11_g00080
